Guanine degradation in Pigmentiphaga kullae

Class: Purine metabolism. Proteins placed by automatic annotation (unreviewed entries).

Sub-pathway: xanthine from guanine
Step 1 of 1: guanine deaminase (EC 3.5.4.3). Genes: EV675_0629 (A0A4Q7NII5)
  guanine + H2O + H(+) = xanthine + NH4(+) [RHEA:14665]
